L-homocysteine biosynthesis in Denitrovibrio acetiphilus DSM 12809

Class: Amino-acid biosynthesis. Proteins placed by automatic annotation (unreviewed entries).

Sub-pathway: L-homocysteine from S-adenosyl-L-homocysteine
Step 1 of 1: adenosylhomocysteinase (EC 3.13.2.1). Genes: ahcY (Dacet_1441, D4H862)
  S-adenosyl-L-homocysteine + H2O = L-homocysteine + adenosine [RHEA:21708]
